Organism: Corynebacterium pelargi. Proteins placed by automatic annotation (unreviewed entries).

Member: ribonucleoside-diphosphate reductase (EC 1.17.4.1). Genes: nrdF2 (CPELA_02450, A0A410W6W4), nrdE2 (CPELA_02440, A0A410W7E7)
  a 2'-deoxyribonucleoside 5'-diphosphate + [thioredoxin]-disulfide + H2O = a ribonucleoside 5'-diphosphate + [thioredoxin]-dithiol [RHEA:23252]

Pathway: DNA replication (genetic information processing) in Corynebacterium pelargi.
